beta-Alanine metabolism in Clostridium cf. saccharolyticum K10
Subsystem of Path2Models BMID000000142265, a genome-scale metabolic model of Clostridium cf. saccharolyticum K10. It holds 1 reaction and 1 gene.
The model assigns no subsystems; reactions are grouped by the KEGG pathway of their KEGG reaction, so a group may be only a fragment of its pathway. Arrows are two-way because the pipeline did not curate directions.

1. S-adenosylmethioninamine:spermidine 3-aminopropyltransferase (MNXR4895_i), EC 2.5.1.16, 2.5.1.22
   H(+) + 5'-S-methyl-5'-thioadenosine + spermine(4+) <-> spermidine(3+) + S-adenosylmethioninaminium  (intracellular)
   Genes: CLS_12070